MapMan bin: Protein translocation > nucleus > nucleocytoplasmic transport > nuclear transport receptor activities > import karyopherin (IMB5)
Species: Glycine max
Database: MapMan bin assignment (MapMan store resource 533)
Identifier: 23.5.2.1.5
Parent bin: Protein translocation > nucleus > nucleocytoplasmic transport > nuclear transport receptor activities

Genes assigned to this bin (3):
- glyma.01g093900
- glyma.04g153200
- LOC100792825 (importin-9)
